# DNA replication - Flavobacterium sangjuense
KEGG pathway fsn03030
Organism: Flavobacterium sangjuense (Prokaryotes > Bacteria > Bacteroidota > Flavobacterium)
The steps and any description are KEGG's general ones. This genome's genes are matched to them by orthology.
Class: Genetic Information Processing > Replication and repair

A complex network of interacting proteins and enzymes is required for DNA replication. Generally, DNA replication follows a multistep enzymatic pathway. At the DNA replication fork, a DNA helicase (DnaB or MCM complex) precedes the DNA synthetic machinery and unwinds the duplex parental DNA in cooperation with the SSB or RPA. On the leading strand, replication occurs continuously in a 5 to 3 direction, whereas on the lagging strand, DNA replication occurs discontinuously by synthesis and joining of short Okazaki fragments. In prokaryotes, the leading strand replication apparatus consists of a DNA polymerase (pol III core), a sliding clamp (beta), and a clamp loader (gamma delta complex). The DNA primase (DnaG) is needed to form RNA primers. Normally, during replication of the lagging-strand DNA template, an RNA primer is removed either by an RNase H or by the 5 to 3 exonuclease activity of DNA pol I, and the DNA ligase joins the Okazaki fragments. In eukaryotes, three DNA polymerases (alpha, delta, and epsilon) have been identified. DNA primase forms a permanent complex with DNA polymerase alpha. PCNA and RFC function as a clamp and a clamp loader. FEN 1 and RNase H1 remove the RNA from the Okazaki fragments and DNA ligase I joins the DNA.

Genes:
* exoX (GS03_01637): Exodeoxyribonuclease 10 [K02342; EC 2.7.7.7]
* polC_1 (GS03_01925): DNA polymerase III PolC-type [K02342; EC 2.7.7.7]
* polC_2 (GS03_01937): DNA polymerase III PolC-type [K02342; EC 2.7.7.7]
* dnaE2 (GS03_00917): Error-prone DNA polymerase [K02337; EC 2.7.7.7]
* ruvB_2 (GS03_02282): Holliday junction ATP-dependent DNA helicase RuvB [K02343; EC 2.7.7.7]
* GS03_00572: hypothetical protein [K02341; EC 2.7.7.7]
* yqeN (GS03_02312): putative protein YqeN [K02340; EC 2.7.7.7]
* dnaN (GS03_02583): Beta sliding clamp [K02338; EC 2.7.7.7]
* dnaC (GS03_02507): Replicative DNA helicase [K02314; EC 5.6.2.3]
* dnaG (GS03_00216): DNA primase [K02316; EC 2.7.7.101]
* ssb_1 (GS03_00382): Single-stranded DNA-binding protein [K03111]
* ssb_2 (GS03_00712): Single-stranded DNA-binding protein [K03111]
* rnhA (GS03_00481): Ribonuclease HI [K03469; EC 3.1.26.4]
* rnhB (GS03_00096): Ribonuclease HII [K03470; EC 3.1.26.4]
* polA (GS03_00328): DNA polymerase I [K02335; EC 2.7.7.7]
* ligA (GS03_01905): DNA ligase [K01972; EC 6.5.1.2]
